A KEGG organism pathway
Organism: Thermococcus nautili (Prokaryotes > Archaea > Methanobacteriota > Thermococcus)
Derived from the reference map by orthology, which does not show that the pathway is active here.

## Reactions
5-Oxoproline => L-Glutamate. ATP + 5-Oxoproline + 2 H2O <=> ADP + Orthophosphate + L-Glutamate (R00251, EC 3.5.2.9). Catalysed by 5-oxoprolinase (ATP-hydrolysing) subunit A: BD01_1023; 5-oxoprolinase (ATP-hydrolysing) subunit C: BD01_1027.

The pathway described above: Glutathione metabolism - Thermococcus nautili
KEGG pathway tnu00480
Class: Metabolism > Metabolism of other amino acids
